# Cell wall organisation > cutin and suberin > cutin polyester biosynthesis > cutin synthase (DCR)

Organism: Zea mays
Source: MapMan bin assignment (PLAZA 5.0)

Genes assigned to this bin (1):
- LOC100191512 (acyltransferase)

Identifier: 21.9.5.3
Parent bin: Cell wall organisation > cutin and suberin > cutin polyester biosynthesis
